Peptidoglycan biosynthesis in Weissella oryzae SG25

Class: Cell wall biogenesis. Proteins placed by automatic annotation (unreviewed entries).

Member: D-alanine--D-alanine ligase (EC 6.3.2.4). Genes: ddl (WOSG25_040270, A0A069CT53)
  2 D-alanine + ATP = D-alanyl-D-alanine + ADP + phosphate + H(+) [RHEA:11224]
Member: UDP-N-acetylmuramate dehydrogenase (EC 1.3.1.98). Genes: murB (WOSG25_100100, A0A069CVE0)
  UDP-N-acetyl-alpha-D-muramate + NADP(+) = UDP-N-acetyl-3-O-(1-carboxyvinyl)-alpha-D-glucosamine + NADPH + H(+) [RHEA:12248]
Member: glutamate racemase (EC 5.1.1.3). Genes: murI (WOSG25_080940, A0A069D1P2)
  L-glutamate = D-glutamate [RHEA:12813]
Member: UDP-N-acetylmuramoyl-L-alanine--D-glutamate ligase (EC 6.3.2.9). Genes: murD (WOSG25_040740, A0A069CT39)
  UDP-N-acetyl-alpha-D-muramoyl-L-alanine + D-glutamate + ATP = UDP-N-acetyl-alpha-D-muramoyl-L-alanyl-D-glutamate + ADP + phosphate + H(+) [RHEA:16429]
Member: UDP-N-acetylglucosamine 1-carboxyvinyltransferase (EC 2.5.1.7). Genes: murA (WOSG25_060370, A0A069CTV0)
  phosphoenolpyruvate + UDP-N-acetyl-alpha-D-glucosamine = UDP-N-acetyl-3-O-(1-carboxyvinyl)-alpha-D-glucosamine + phosphate [RHEA:18681]
Member: phospho-N-acetylmuramoyl-pentapeptide-transferase (EC 2.7.8.13). Genes: mraY (WOSG25_040730, A0A069CTR0)
  UDP-N-acetyl-alpha-D-muramoyl-L-alanyl-gamma-D-glutamyl-L-lysyl-D-alanyl-D-alanine + di-trans,octa-cis-undecaprenyl phosphate = Mur2Ac(oyl-L-Ala-gamma-D-Glu-L-Lys-D-Ala-D-Ala)-di-trans,octa-cis-undecaprenyl diphosphate + UMP [RHEA:21920]
Member: undecaprenyldiphospho-muramoylpentapeptide beta-N-acetylglucosaminyltransferase (EC 2.4.1.227). Genes: murG (WOSG25_040750, A0A069CS47)
  Mur2Ac(oyl-L-Ala-gamma-D-Glu-L-Lys-D-Ala-D-Ala)-di-trans,octa-cis-undecaprenyl diphosphate + UDP-N-acetyl-alpha-D-glucosamine = beta-D-GlcNAc-(1->4)-Mur2Ac(oyl-L-Ala-gamma-D-Glu-L-Lys-D-Ala-D-Ala)-di-trans,octa-cis-undecaprenyl diphosphate + UDP + H(+) [RHEA:23192]
Member: UDP-N-acetylmuramate--L-alanine ligase (EC 6.3.2.8). Genes: murC (WOSG25_070600, A0A069CV14)
  UDP-N-acetyl-alpha-D-muramate + L-alanine + ATP = UDP-N-acetyl-alpha-D-muramoyl-L-alanine + ADP + phosphate + H(+) [RHEA:23372]
Member: UDP-N-acetylmuramoyl-tripeptide--D-alanyl-D-alanine ligase (EC 6.3.2.10). Genes: murF (WOSG25_120250, A0A069CWM7)
  D-alanyl-D-alanine + UDP-N-acetyl-alpha-D-muramoyl-L-alanyl-gamma-D-glutamyl-meso-2,6-diaminopimelate + ATP = UDP-N-acetyl-alpha-D-muramoyl-L-alanyl-gamma-D-glutamyl-meso-2,6-diaminopimeloyl-D-alanyl-D-alanine + ADP + phosphate + H(+) [RHEA:28374]
  UDP-N-acetyl-alpha-D-muramoyl-L-alanyl-gamma-D-glutamyl-L-lysine + D-alanyl-D-alanine + ATP = UDP-N-acetyl-alpha-D-muramoyl-L-alanyl-gamma-D-glutamyl-L-lysyl-D-alanyl-D-alanine + ADP + phosphate + H(+) [RHEA:16085]
Member: lipid II isoglutaminyl synthase (glutamine-hydrolyzing) (EC 6.3.5.13); glutaminase (EC 3.5.1.2). Genes: gatD (WOSG25_011300, A0A069CQR8)
  beta-D-GlcNAc-(1->4)-Mur2Ac(oyl-L-Ala-gamma-D-Glu-L-Lys-D-Ala-D-Ala)-di-trans,octa-cis-undecaprenyl diphosphate + L-glutamine + ATP + H2O = beta-D-GlcNAc-(1->4)-Mur2Ac(oyl-L-Ala-D-isoglutaminyl-L-Lys-D-Ala-D-Ala)-di-trans,octa-cis-undecaprenyl diphosphate + L-glutamate + ADP + phosphate + H(+) [RHEA:57928]
  L-glutamine + H2O = L-glutamate + NH4(+) [RHEA:15889]
Member: lipid II isoglutaminyl synthase (glutamine-hydrolyzing) (EC 6.3.5.13). Genes: murE (WOSG25_011310, A0A069CY65)
  beta-D-GlcNAc-(1->4)-Mur2Ac(oyl-L-Ala-gamma-D-Glu-L-Lys-D-Ala-D-Ala)-di-trans,octa-cis-undecaprenyl diphosphate + L-glutamine + ATP + H2O = beta-D-GlcNAc-(1->4)-Mur2Ac(oyl-L-Ala-D-isoglutaminyl-L-Lys-D-Ala-D-Ala)-di-trans,octa-cis-undecaprenyl diphosphate + L-glutamate + ADP + phosphate + H(+) [RHEA:57928]
  beta-D-GlcNAc-(1->4)-Mur2Ac(oyl-L-Ala-gamma-D-O-P-Glu-L-Lys-D-Ala-D-Ala)-di-trans,octa-cis-undecaprenyl diphosphate + NH4(+) = beta-D-GlcNAc-(1->4)-Mur2Ac(oyl-L-Ala-D-isoglutaminyl-L-Lys-D-Ala-D-Ala)-di-trans,octa-cis-undecaprenyl diphosphate + phosphate + H(+) [RHEA:57932]
  beta-D-GlcNAc-(1->4)-Mur2Ac(oyl-L-Ala-gamma-D-Glu-L-Lys-D-Ala-D-Ala)-di-trans,octa-cis-undecaprenyl diphosphate + ATP = beta-D-GlcNAc-(1->4)-Mur2Ac(oyl-L-Ala-gamma-D-O-P-Glu-L-Lys-D-Ala-D-Ala)-di-trans,octa-cis-undecaprenyl diphosphate + ADP [RHEA:59488]
Other members. Genes: murE (WOSG25_031050, A0A069CTD5)
